EMBL GEMs Photobacterium sanctipauli A 394: Phosphate and sulfur
Organism: Photobacterium sanctipauli A 394
3 reactions and 1 gene.
The model file names no subsystems; reactions are grouped by the subsystem or pathway that their identifiers have in BiGG, VMH, KEGG or MetaCyc, so a group may be only a fragment of its pathway.

- O2 + Flavin mononucleotide reduced + Hexanesulfonate → FMN + H+ + H2O + Sulfite + Hexanal in the cytosol. FMN dependent monooxygenase  hexanesulfonate, no gene assigned.
- 4 H+ + 3 Nicotinamide adenine dinucleotide phosphate - reduced + Sulfite → 3 H2O + Hydrogen sulfide + 3 Nicotinamide adenine dinucleotide phosphate in the cytosol. Sulfite reductase  NADPH2 (EC 1.8.1.2), encoded by WP_036827465.1.
- O2 + Taurine + Flavin mononucleotide reduced → FMN + H+ + H2O + Sulfite + Aminoacetaldehyde in the cytosol. FMN dependent monooxygenase  taurine, no gene assigned.